Acetyl-CoA biosynthesis in Buchananella hordeovulneris

Class: Metabolic intermediate biosynthesis. Proteins placed by automatic annotation (unreviewed entries).

Sub-pathway: acetyl-CoA from acetate
Step 1 of 2: acetate kinase (EC 2.7.2.1). Genes: ackA (BSZ40_01400, A0A1Q5PZ24)
  acetate + ATP = acetyl phosphate + ADP [RHEA:11352]
Step 2 of 2: phosphate acetyltransferase (EC 2.3.1.8). Genes: BSZ40_01395 (A0A1Q5PZ80)
  acetyl-CoA + phosphate = acetyl phosphate + CoA [RHEA:19521]
